Escherichia coli O145:H28 str. RM12581
======================================

Carbohydrate-active enzymes of this genome, by CAZy family (locus or protein name [GenBank protein]).
Taxonomy ID: 1248823
Lineage: cellular organisms; Bacteria; Pseudomonadati; Pseudomonadota; Gammaproteobacteria; Enterobacterales; Enterobacteriaceae; Escherichia; Escherichia coli; Escherichia coli O145:H28
Glycoside Hydrolases (GH) in 50 proteins; GlycosylTransferases (GT) in 44 proteins; Carbohydrate Esterases (CE) in 5 proteins; Carbohydrate-Binding Modules (CBM) in 8 proteins

GH1 (2): ECRM12581_18510 (BglA) [AHY72232.1]; ECRM12581_17540 (AscB) [AHY72038.1]
GH2 (3): ECRM12581_19915 (EbgA) [AHY72513.1]; ECRM12581_2490 (LacZ) [AHY69028.1]; ECRM12581_10405 (UidA) [AHY70611.1]
GH3 (2): ECRM12581_14285 (BglX) [AHY71387.1]; ECRM12581_6885 (YcfO) [AHY69907.1]
GH4 (3): ECRM12581_26215 (MelA) [AHY73773.1]; ECRM12581_23465 [AHY73223.1]; ECRM12581_11010 (CelF) [AHY70732.1]
GH8 (1): ECRM12581_22310 (YhjM) [AHY72992.1]
GH13 (4): ECRM12581_12275 (AmyA) [AHY70985.1]; ECRM12581_8555 (YcjM) [AHY70241.1]; ECRM12581_22560 (MalS) [AHY73042.1]; ECRM12581_27045 (TreC) [AHY73939.1]
GH23 (4): ECRM12581_18950 (MltC) [AHY72320.1]; ECRM12581_7630 (MltE) [AHY70056.1]; ECRM12581_27975 (SlT) [AHY74125.1]; ECRM12581_16710 (YfhD) [AHY71872.1]
GH23+CBM50+CBM50 (1): ECRM12581_1080 (MltD) [AHY68746.1]
GH24 (8): ECRM12581_10050 [AHY70540.1]; ECRM12581_15535 [AHY71637.1]; ECRM12581_5470 [AHY69624.1]; ECRM12581_8930 [AHY70316.1]; ECRM12581_12635 [AHY71057.1]; ECRM12581_14195 [AHY71369.1]; ECRM12581_2730 [AHY69076.1]; ECRM12581_25660 [AHY73662.1]
GH25 (1): ECRM12581_13895 (YegX) [AHY71309.1]
GH31 (1): ECRM12581_23045 (YicI) [AHY73139.1]
GH37 (2): ECRM12581_22245 (TreF) [AHY72979.1]; ECRM12581_7675 (TreA) [AHY70065.1]
GH63 (1): ECRM12581_19935 (YgjK) [AHY72517.1]
GH65 (1): ECRM12581_8590 (YcjT) [AHY70248.1]
GH73 (2): ECRM12581_6745 (FlgJ) [AHY69879.1]; ECRM12581_22555 (BaX) [AHY73041.1]
GH77 (1): ECRM12581_21530 (MalQ) [AHY72836.1]
GH102 (1): ECRM12581_18110 (MltA) [AHY72152.1]
GH103 (1): ECRM12581_17460 (MltB) [AHY72022.1]
GH104 (2): ECRM12581_24670 [AHY73464.1]; ECRM12581_13255 [AHY71181.1]
GH127 (1): ECRM12581_22585 [AHY73047.1]
GH186 (2): ECRM12581_6575 (MdoG) [AHY69845.1]; ECRM12581_9720 (MdoD) [AHY70474.1]
GHnc (2): ECRM12581_23270 [AHY73184.1]; ECRM12581_6830 (YceG) [AHY69896.1]
GT1 (1): ECRM12581_6225 (IroB) [AHY69775.1]
GT2 (9): ECRM12581_13705 (WcaA) [AHY71271.1]; ECRM12581_5885 (YcdQ) [AHY69707.1]; ECRM12581_14885 [AHY71507.1]; ECRM12581_21905 [AHY72911.1]; ECRM12581_22750 (YibD) [AHY73080.1]; ECRM12581_22785 (WaaV) [AHY73087.1]; ECRM12581_13685 (WcaE) [AHY71267.1]; ECRM12581_22320 (BcsA) [AHY72994.1]; ECRM12581_6580 (MdoH) [AHY69846.1]
GT4 (5): ECRM12581_13630 (WcaL) [AHY71256.1]; ECRM12581_13560 (WbuB) [AHY71242.1]; ECRM12581_22815 (WaaG) [AHY73093.1]; ECRM12581_13660 (WcaI) [AHY71262.1]; ECRM12581_29035 (fragment) [AHY74211.1]
GT5 (1): ECRM12581_21615 (GlgA) [AHY72853.1]
GT8 (3): ECRM12581_22805 (WaaO) [AHY73091.1]; ECRM12581_22800 (WaaT) [AHY73090.1]; ECRM12581_22790 (WaaW) [AHY73088.1]
GT9 (3): ECRM12581_22770 (RfaF) [AHY73084.1]; ECRM12581_22775 (RfaC) [AHY73085.1]; ECRM12581_22820 (RfaQ) [AHY73094.1]
GT19 (1): ECRM12581_0950 (LpxB) [AHY68720.1]
GT20 (1): ECRM12581_11885 (OtsA) [AHY70907.1]
GT26 (1): ECRM12581_23950 (WecG) [AHY73320.1]
GT28 (1): ECRM12581_0470 (MurG) [AHY68624.1]
GT30 (1): ECRM12581_22825 (KdtA) [AHY73095.1]
GT35 (2): ECRM12581_21610 (GlgP) [AHY72852.1]; ECRM12581_21535 (MalP) [AHY72837.1]
GT44 (2): ECRM12581_29355 (ToxB) [AHY74275.1]; ECRM12581_26460 [AHY73822.1]
GT51 (4): ECRM12581_20570 (MtgA) [AHY72644.1]; ECRM12581_0775 (MrcB) [AHY68685.1]; ECRM12581_21400 (MrcA) [AHY72810.1]; ECRM12581_16530 (PbpC) [AHY71836.1]
GT56 (1): ECRM12581_23940 [AHY73318.1]
GT83 (1): ECRM12581_14900 (ArnT) [AHY71510.1]
GT119 (2): ECRM12581_3270 (MrdB) [AHY69184.1]; ECRM12581_0465 (FtsW) [AHY68623.1]
GT120 (1): ECRM12581_23945 (WecF) [AHY73319.1]
GT121 (1): ECRM12581_22780 (WaaL) [AHY73086.1]
GTnc (3): ECRM12581_13695 (WcaC) [AHY71269.1]; ECRM12581_12505 (Nleb_2) [AHY71031.1]; ECRM12581_26475 (Nleb_3) [AHY73825.1]
CE4+GH153 (1): ECRM12581_5890 (PgaB) (fragment) [AHY69708.1]
CE8 (1): ECRM12581_3920 (YbhC) [AHY69314.1]
CE9 (2): ECRM12581_3440 (NagA) [AHY69218.1]; ECRM12581_20230 [AHY72576.1]
CE11 (1): ECRM12581_0500 (LpxC) [AHY68630.1]
CBM34+GH13 (1): ECRM12581_2175 (MalZ) [AHY68965.1]
CBM48+GH13 (2): ECRM12581_21630 (GlgB) [AHY72856.1]; ECRM12581_21625 (GlgX) [AHY72855.1]
CBM50 (4): ECRM12581_11680 (YebA) [AHY70866.1]; ECRM12581_18310 (YgeR) [AHY72192.1]; ECRM12581_17265 (YgaU) [AHY71983.1]; ECRM12581_17690 (NlpD) [AHY72068.1]